Organism: Solanum tuberosum
Source: MapMan bin assignment (PLAZA 5.0)

Genes assigned to this bin (1):
- LOC102596668 (cyclin-dependent kinase F-1)

MapMan bin: Protein modification > phosphorylation > CMGC protein kinase superfamily > CDK protein kinase families > protein kinase (CDKF/CDK20)
Identifier: 18.4.3.1.6
Parent bin: Protein modification > phosphorylation > CMGC protein kinase superfamily > CDK protein kinase families
